Organism: Tursiops truncatus. Proteins placed by automatic annotation (unreviewed entries).

Member: tRNA (guanine(46)-N(7))-methyltransferase (EC 2.1.1.33). Genes: METTL1 (A0A2U4CRL5)
  guanosine(46) in tRNA + S-adenosyl-L-methionine = N(7)-methylguanosine(46) in tRNA + S-adenosyl-L-homocysteine [RHEA:42708]
Other members. Genes: WDR4 (A0A2U4AAT9)

Pathway: N(7)-methylguanine-tRNA biosynthesis (trna modification) in Tursiops truncatus.
